Purine nucleoside salvage in Photobacterium sanctipauli

Class: Purine metabolism. Proteins placed by automatic annotation (unreviewed entries).

Other members. Genes: C9I98_18540 (A0A2T3NPF2)
